A KEGG organism pathway
Organism: Erwinia pyri (Prokaryotes > Bacteria > Enterobacteria > Erwinia)
Genes are placed on KEGG's reference pathway by orthology. The organism may not use every step.

Reaction sequence 1:
(1) Choline => Betaine aldehyde. Choline + Acceptor <=> Betaine aldehyde + Reduced acceptor (R01025, EC 1.1.99.1). Catalysed by choline dehydrogenase: betA (Q3V30_09470).
(2) Betaine aldehyde => Betaine. Betaine aldehyde + NAD+ + H2O <=> Betaine + NADH + 2 H+ (R02565, EC 1.2.1.8). Catalysed by betaine-aldehyde dehydrogenase: betB (Q3V30_09465). Alternatively: Betaine aldehyde + NADP+ + H2O <=> Betaine + NADPH + 2 H+ (R02566, EC 1.2.1.8). Catalysed by betaine-aldehyde dehydrogenase: betB.

Reaction sequence 2 (genes listed for only part of it):
(1) Tetrahydrofolate <=> 5,10-Methylenetetrahydrofolate. 5,10-Methylenetetrahydrofolate + Glycine + H2O <=> Tetrahydrofolate + L-Serine (R00945, EC 2.1.2.1). Catalysed by glycine hydroxymethyltransferase: glyA (Q3V30_05555).
(2) 5,10-Methylenetetrahydrofolate <=> 5,10-Methenyltetrahydrofolate. 5,10-Methylenetetrahydrofolate + NADP+ <=> 5,10-Methenyltetrahydrofolate + NADPH (R01220, EC 1.5.1.5). Catalysed by methylenetetrahydrofolate dehydrogenase (NADP+) / methenyltetrahydrofolate cyclohydrolase: folD (Q3V30_15865).
(3) 5,10-Methenyltetrahydrofolate <=> 10-Formyltetrahydrofolate. 5,10-Methenyltetrahydrofolate + H2O <=> 10-Formyltetrahydrofolate + H+ (R01655, EC 3.5.4.9). Catalysed by methylenetetrahydrofolate dehydrogenase (NADP+) / methenyltetrahydrofolate cyclohydrolase: folD.
(4) 10-Formyltetrahydrofolate <=> Tetrahydrofolate. Reaction R00943. No gene is listed for this step.

Further reactions:
- L-Methionine => S-Adenosyl-L-methionine. Orthophosphate + Diphosphate + S-Adenosyl-L-methionine <=> ATP + L-Methionine + H2O (R00177, EC 2.5.1.6). Catalysed by S-adenosylmethionine synthetase: metK (Q3V30_04005).
- 5-Methyltetrahydrofolate <=> Tetrahydrofolate. 5-Methyltetrahydrofolate + L-Homocysteine <=> Tetrahydrofolate + L-Methionine (R00946, EC 2.1.1.13). Catalysed by 5-methyltetrahydrofolate--homocysteine methyltransferase: metH (Q3V30_19750).
- Tetrahydrofolate <=> 5,10-Methylenetetrahydrofolate. [Protein]-S8-aminomethyldihydrolipoyllysine + Tetrahydrofolate <=> Dihydrolipoylprotein + 5,10-Methylenetetrahydrofolate + Ammonia (R04125, EC 2.1.2.10). Catalysed by glycine cleavage system T protein (aminomethyltransferase): gcvT (Q3V30_04115).
- 5,10-Methylenetetrahydrofolate <=> Dihydrofolate. dUMP + 5,10-Methylenetetrahydrofolate <=> Dihydrofolate + dTMP (R02101, EC 2.1.1.45). Catalysed by thymidylate synthase: thyA (Q3V30_04440).
- Dihydrofolate <=> Tetrahydrofolate. Tetrahydrofolate + NAD+ <=> Dihydrofolate + NADH + H+ (R00936, EC 1.5.1.3). Catalysed by dihydrofolate reductase: folA (Q3V30_17910).
- Dihydrofolate <=> Tetrahydrofolate. Tetrahydrofolate + NADP+ <=> Dihydrofolate + NADPH + H+ (R00939, EC 1.5.1.3). Catalysed by dihydrofolate reductase: folA.
- 5,10-Methylenetetrahydrofolate => 5-Methyltetrahydrofolate. 5-Methyltetrahydrofolate + NAD+ <=> 5,10-Methylenetetrahydrofolate + NADH + H+ (R07168, EC 1.5.1.54). Catalysed by methylenetetrahydrofolate reductase (NADH): metF (Q3V30_20535).
- 5,10-Methenyltetrahydrofolate => Folinic acid. Folinic acid <=> 5,10-Methenyltetrahydrofolate + H2O (R02300, EC 2.1.2.10). Catalysed by glycine cleavage system T protein (aminomethyltransferase): gcvT.
- Folinic acid => 5,10-Methenyltetrahydrofolate. ATP + Folinic acid + H+ <=> ADP + Orthophosphate + 5,10-Methenyltetrahydrofolate (R02301, EC 6.3.3.2). Catalysed by 5-formyltetrahydrofolate cyclo-ligase: Q3V30_04075.
- 5,10-Methenyltetrahydrofolate => Tetrahydrofolate. 5'-Phosphoribosylglycinamide + 5,10-Methenyltetrahydrofolate + H2O <=> 5'-Phosphoribosyl-N-formylglycinamide + Tetrahydrofolate (R04326, EC 2.1.2.2). Catalysed by phosphoribosylglycinamide formyltransferase 1: purN (Q3V30_05775).
- 10-Formyltetrahydrofolate => Tetrahydrofolate. 10-Formyltetrahydrofolate + H2O <=> Formate + Tetrahydrofolate (R00944, EC 3.5.1.10). Catalysed by formyltetrahydrofolate deformylase: purU (Q3V30_11265).
- 10-Formyltetrahydrofolate <=> Tetrahydrofolate. 10-Formyltetrahydrofolate + 5'-Phosphoribosylglycinamide <=> Tetrahydrofolate + 5'-Phosphoribosyl-N-formylglycinamide (R04325, EC 2.1.2.2). Catalysed by phosphoribosylglycinamide formyltransferase 1: purN.
- 10-Formyltetrahydrofolate <=> Tetrahydrofolate. 10-Formyltetrahydrofolate + 1-(5'-Phosphoribosyl)-5-amino-4-imidazolecarboxamide <=> Tetrahydrofolate + 1-(5'-Phosphoribosyl)-5-formamido-4-imidazolecarboxamide (R04560, EC 2.1.2.3). Catalysed by phosphoribosylaminoimidazolecarboxamide formyltransferase / IMP cyclohydrolase: purH (Q3V30_19845).
- L-Homocysteine => L-Methionine. S-Methyl-L-methionine + L-Homocysteine <=> 2 L-Methionine (R11063, EC 2.1.1.10). Catalysed by homocysteine S-methyltransferase: mmuM (Q3V30_05300).
- Folate => Tetrahydrofolate. Tetrahydrofolate + 2 NAD+ <=> Folate + 2 NADH + 2 H+ (R00937, EC 1.5.1.3). Catalysed by dihydrofolate reductase: folA.
- Folate => Tetrahydrofolate. Tetrahydrofolate + 2 NADP+ <=> Folate + 2 NADPH + 2 H+ (R00940, EC 1.5.1.3). Catalysed by dihydrofolate reductase: folA.
- Folate <=> Dihydrofolate. Dihydrofolate + NAD+ <=> Folate + NADH + H+ (R02235, EC 1.5.1.3). Catalysed by dihydrofolate reductase: folA.
- Folate <=> Dihydrofolate. Dihydrofolate + NADP+ <=> Folate + NADPH + H+ (R02236, EC 1.5.1.3). Catalysed by dihydrofolate reductase: folA.

Other genes on the map:
- gcvP (Q3V30_04125): (GenBank) aminomethyl-transferring glycine dehydrogenase [K00281; EC 1.4.4.2]
- lpdA (Q3V30_17610): (GenBank) dihydrolipoyl dehydrogenase [K00382; EC 1.8.1.4]
- gcvH (Q3V30_04120): (GenBank) glycine cleavage system protein GcvH [K02437]

This pathway is One carbon pool by folate - Erwinia pyri.
KEGG pathway epi00670
Class: Metabolism > Metabolism of cofactors and vitamins

Modules complete in this genome:
- Tetrahydrofolate biosynthesis, GTP => THF (M00126)
- Betaine biosynthesis, choline => betaine (M00555)
- Glycine cleavage system (M00621)
